Amino acids and related molecules in Acidocella aminolytica 101 DSM 11237
Subsystem of EMBL GEMs Acidocella aminolytica 101 DSM 11237, a genome-scale metabolic model of Acidocella aminolytica 101 DSM 11237. It holds 11 reactions and 8 genes.
The model file names no subsystems; reactions are grouped by the subsystem or pathway that their identifiers have in BiGG, VMH, KEGG or MetaCyc, so a group may be only a fragment of its pathway.

1. Arginase, EC 3.5.3.1
   L-Arginine + H2O → Urea + L Ornithine  (cytosol)
   Genes: WP_073211792.1

2. Ornithine carbamoyltransferase, EC 2.1.3.3
   Carbamoyl phosphate + L Ornithine ⇌ L-Citrulline + H+ + Phosphate  (cytosol)
   Genes: WP_048878340.1

3. Dihydroxy acid dehydratase  2 3 dihydroxy 3 methylpentanoate
   (R)-2,3-Dihydroxy-3-methylpentanoate → H2O + R 2 Oxo 3 methylpentanoate  (cytosol)
   Genes: WP_048878204.1

4. Isoleucine dehydrogenase, EC 1.4.1.20, 1.4.1.9
   H2O + L-Isoleucine + NAD+ ⇌ H+ + NADH + Ammonium + R 2 Oxo 3 methylpentanoate  (cytosol)

5. 3 hydroxyisobutyrate dehydrogenase
   NAD+ + 3-Hydroxy-2-methylpropanoate → H+ + NADH + 2R 2 Methyl 3 oxopropanoate  (cytosol)
   Genes: WP_048877151.1

6. Imidazoleglycerol phosphate dehydratase, EC 4.2.1.19
   D-erythro-1-(Imidazol-4-yl)glycerol 3-phosphate + H+ → H2O + 3-(Imidazol-4-yl)-2-oxopropyl phosphate  (cytosol)
   Genes: WP_048877779.1

7. Histidinol phosphate transaminase, EC 2.6.1.9
   L-Glutamate + 3-(Imidazol-4-yl)-2-oxopropyl phosphate → 2-Oxoglutarate + H+ + L-Histidinol phosphate  (cytosol)
   Genes: WP_048877778.1 or WP_048878567.1

8. Methylmalonate semialdehyde dehydrogenase  acylating
   CoA + NAD+ + S Methylmalonate semialdehyde → CO2 + NADH + Propanoyl-CoA  (cytosol)

9. 2 keto 4 methylthiobutyrate transamination
   L-Aspartate + 2-keto-4-methylthiobutyrate → L-Methionine + Oxaloacetate  (cytosol)

10. L methionine S oxide reductase  H2O2
   Hydrogen peroxide + L-Methionine → H2O + L Methionine S oxide  (cytosol)
   Genes: WP_048879572.1

11. L methionine S oxide reductase  trdrd, EC 1.8.4.13, 1.8.4.14
   Reduced thioredoxin + L Methionine S oxide → H2O + L-Methionine + Oxidized thioredoxin  (cytosol)
   Genes: WP_048879572.1